L-serine biosynthesis in Pedobacter kyonggii

Class: Amino-acid biosynthesis. Proteins placed by automatic annotation (unreviewed entries).

Sub-pathway: L-serine from 3-phospho-D-glycerate
Step 2 of 3: phosphoserine transaminase (EC 2.6.1.52). Genes: serC (EYS08_21005, A0A4Q9H7Y6), serC (EYS08_05355, A0A4Q9HFZ5)
  O-phospho-L-serine + 2-oxoglutarate = 3-phosphooxypyruvate + L-glutamate [RHEA:14329]
  4-(phosphooxy)-L-threonine + 2-oxoglutarate = (R)-3-hydroxy-2-oxo-4-phosphooxybutanoate + L-glutamate [RHEA:16573]
